# Lipid metabolism > lipid trafficking > endoplasmic reticulum-plasma membrane lipid transfer

Organism: Micromonas commoda
Source: MapMan bin assignment (PLAZA 5.0)

Lipid metabolism > lipid trafficking > endoplasmic reticulum-plasma membrane lipid transfer > lipid transfer protein (ORP3a) (1):
- MCO09G750

Identifier: 5.8.1
Parent bin: Lipid metabolism > lipid trafficking
Child terms with annotated genes: Lipid metabolism > lipid trafficking > endoplasmic reticulum-plasma membrane lipid transfer > lipid transfer protein (ORP3a) (1)
